Pathway: Glycine, serine and threonine metabolism - Monopterus albus (swamp eel)
KEGG pathway malb00260
Organism: Monopterus albus (swamp eel) (Eukaryotes > Animals > Fishes > other Teleostei)
Projected from a reference pathway through KEGG orthologs, so not all of it need apply to this organism.
Class: Metabolism > Amino acid metabolism

Serine is derived from 3-phospho-D-glycerate, an intermediate of glycolysis, and glycine is derived from serine. Threonine is an essential amino acid, which animals cannot synthesize. In bacteria and plants, threonine is derived from aspartate.

[Serine biosynthesis, glycerate-3P => serine (module M00020, complete in this genome)]
1. 3-Phospho-D-glycerate <=> 3-Phosphonooxypyruvate. 3-Phospho-D-glycerate + NAD+ <=> 3-Phosphonooxypyruvate + NADH + H+ (R01513, EC 1.1.1.95). Catalysed by D-3-phosphoglycerate dehydrogenase / 2-oxoglutarate reductase: phgdh (109958150).
2. 3-Phosphonooxypyruvate <=> O-Phospho-L-serine. O-Phospho-L-serine + 2-Oxoglutarate <=> 3-Phosphonooxypyruvate + L-Glutamate (R04173, EC 2.6.1.52). Catalysed by phosphoserine aminotransferase: psat1 (109956498).
3. O-Phospho-L-serine => L-Serine. O-Phospho-L-serine + H2O <=> L-Serine + Orthophosphate (R00582, EC 3.1.3.3). Catalysed by phosphoserine phosphatase: psph (109960228).

[Betaine biosynthesis, choline => betaine (module M00555, complete in this genome)]
1. Choline => Betaine aldehyde. Choline + Acceptor <=> Betaine aldehyde + Reduced acceptor (R01025, EC 1.1.99.1). Catalysed by choline dehydrogenase: chdh (109969133).
2. Betaine aldehyde => Betaine. Betaine aldehyde + NAD+ + H2O <=> Betaine + NADH + 2 H+ (R02565, EC 1.2.1.8). Catalysed by aldehyde dehydrogenase family 7 member A1: aldh7a1 (109958202). Alternatively: Betaine aldehyde + NADP+ + H2O <=> Betaine + NADPH + 2 H+ (R02566, EC 1.2.1.8). Catalysed by aldehyde dehydrogenase family 7 member A1: aldh7a1.

[Glycine cleavage system (module M00621, complete in this genome)]
1. Glycine + Lipoylprotein <=> [Protein]-S8-aminomethyldihydrolipoyllysine + CO2 (R03425, EC 1.4.4.2). Catalysed by glycine cleavage system P protein (glycine dehydrogenase): gldc (109959107).
2. [Protein]-S8-aminomethyldihydrolipoyllysine + Tetrahydrofolate <=> Dihydrolipoylprotein + 5,10-Methylenetetrahydrofolate + Ammonia (R04125, EC 2.1.2.10). Catalysed by glycine cleavage system T protein (aminomethyltransferase): amt (109970433).
3. Dihydrolipoylprotein => Lipoylprotein. Dihydrolipoylprotein + NAD+ <=> Lipoylprotein + NADH + H+ (R03815, EC 1.8.1.4). Catalysed by dihydrolipoyl dehydrogenase: dld (109956444).
4. From the substrate of step 2: Glycine + Tetrahydrofolate => Ammonia + 5,10-Methylenetetrahydrofolate. Glycine + Tetrahydrofolate + NAD+ <=> 5,10-Methylenetetrahydrofolate + Ammonia + CO2 + NADH + H+ (R01221, EC 1.4.1.27). Catalysed by glycine cleavage system P protein (glycine dehydrogenase): gldc; dihydrolipoyl dehydrogenase: dld; glycine cleavage system T protein (aminomethyltransferase): amt; glycine cleavage system H protein: gcshb (109966110), 109967142.

[Betaine metabolism, animals, betaine => glycine (module M00974, complete in this genome)]
1. Betaine => N,N-Dimethylglycine. Betaine + L-Homocysteine <=> N,N-Dimethylglycine + L-Methionine (R02821, EC 2.1.1.5). Catalysed by betaine-homocysteine S-methyltransferase: 109956508, bhmt (109953000).
2. N,N-Dimethylglycine => Sarcosine. N,N-Dimethylglycine + Tetrahydrofolate + Electron-transferring flavoprotein <=> Sarcosine + 5,10-Methylenetetrahydrofolate + Reduced electron-transferring flavoprotein (R01565, EC 1.5.8.4). Catalysed by dimethylglycine dehydrogenase: dmgdh (109953004).
3. Sarcosine => Glycine. Sarcosine + Tetrahydrofolate + Electron-transferring flavoprotein <=> Glycine + 5,10-Methylenetetrahydrofolate + Reduced electron-transferring flavoprotein (R00611, EC 1.5.8.3). Catalysed by sarcosine dehydrogenase: sardh (109963453).

[Cysteine biosynthesis, homocysteine + serine => cysteine (module M00338, complete in this genome)]
1. L-Serine + L-Homocysteine => L-Cystathionine. L-Serine + L-Homocysteine <=> L-Cystathionine + H2O (R01290, EC 4.2.1.22). Catalysed by cystathionine beta-synthase: cbsa (109960512).
2. L-Cystathionine <=> L-Cysteine. L-Cystathionine + H2O <=> L-Cysteine + Ammonia + 2-Oxobutanoate (R01001, EC 4.4.1.1). Catalysed by cystathionine gamma-lyase: cth (109958292).

[Creatine pathway (module M00047, complete in this genome)]
1. L-Arginine => Guanidinoacetate. L-Arginine + Glycine <=> L-Ornithine + Guanidinoacetate (R00565, EC 2.1.4.1). Catalysed by glycine amidinotransferase: 109963291, 109963352.
2. Guanidinoacetate => Creatine. S-Adenosyl-L-methionine + Guanidinoacetate <=> S-Adenosyl-L-homocysteine + Creatine (R01883, EC 2.1.1.2). Catalysed by guanidinoacetate N-methyltransferase: gamt (109966838).
3. Creatine => Phosphocreatine. ATP + Creatine <=> ADP + Phosphocreatine (R01881, EC 2.7.3.2). Catalysed by creatine kinase: ckmt2a (109952185), 109952917, 109974438, 109974488; creatine kinase M-type: ckma (109952164), 109971775, ckmb (109973552).
4. Phosphocreatine => Creatinine. Phosphocreatine <=> Creatinine + Orthophosphate (R07420). Non-enzymatic.

[Further reactions]
- Sarcosine => Glycine. Sarcosine + H2O + Oxygen <=> Glycine + Formaldehyde + Hydrogen peroxide (R00610, EC 1.5.3.1). Catalysed by sarcosine oxidase / L-pipecolate oxidase: pipox (109953385).
- Glycine <=> L-Serine. 5,10-Methylenetetrahydrofolate + Glycine + H2O <=> Tetrahydrofolate + L-Serine (R00945, EC 2.1.2.1). Catalysed by glycine hydroxymethyltransferase: shmt1 (109952648), shmt2 (109970355).
- L-Serine => Pyruvate. L-Serine <=> Pyruvate + Ammonia (R00220, EC 4.3.1.17, 4.3.1.19). Catalysed by L-serine/L-threonine ammonia-lyase: sds (109954894), sdsl (109973684).
- L-Threonine <=> Glycine. L-Threonine <=> Glycine + Acetaldehyde (R00751, EC 4.1.2.48). Catalysed by threonine aldolase: tha1 (109963024).
- Glycine => Glyoxylate. Glycine + H2O + Oxygen <=> Glyoxylate + Ammonia + Hydrogen peroxide (R00366, EC 1.4.3.3). Catalysed by D-amino-acid oxidase: dao (109956898).
- Glycine <=> Sarcosine. S-Adenosyl-L-methionine + Glycine <=> S-Adenosyl-L-homocysteine + Sarcosine (R00367, EC 2.1.1.20). Catalysed by glycine N-methyltransferase: gnmt (109973687).
- Glycine <=> L-2-Amino-3-oxobutanoic acid. Acetyl-CoA + Glycine <=> CoA + L-2-Amino-3-oxobutanoic acid (R00371, EC 2.3.1.29). Catalysed by glycine C-acetyltransferase: gcat (109973489).
- Aminoacetone => Methylglyoxal. Aminoacetone + H2O + Oxygen <=> Methylglyoxal + Ammonia + Hydrogen peroxide (R02529, EC 1.4.3.21, 1.4.3.4). Catalysed by monoamine oxidase: 109960730, 109973931; primary-amine oxidase: aoc2 (109973709).
- Glycine <=> Glyoxylate. Glycine + 2-Oxoglutarate <=> Glyoxylate + L-Glutamate (R00372, EC 2.6.1.44). Catalysed by alanine-glyoxylate transaminase / (R)-3-amino-2-methylpropionate-pyruvate transaminase: agxt2 (109960590); alanine-glyoxylate transaminase / serine-glyoxylate transaminase / serine-pyruvate transaminase: agxtb (109957789), agxta (109965709).
- Glycine => 5-Aminolevulinate. Succinyl-CoA + Glycine <=> 5-Aminolevulinate + CoA + CO2 (R00830, EC 2.3.1.37). Catalysed by 5-aminolevulinate synthase: alas1 (109951199), alas2 (109970588).
- Glycine <=> L-Allothreonine. L-Allothreonine <=> Glycine + Acetaldehyde (R06171, EC 4.1.2.48). Catalysed by threonine aldolase: tha1.
- L-Threonine => 2-Oxobutanoate. L-Threonine <=> 2-Oxobutanoate + Ammonia (R00996, EC 4.3.1.19). Catalysed by L-serine/L-threonine ammonia-lyase: sds, sdsl.
- L-Threonine => L-2-Amino-3-oxobutanoic acid. L-Threonine + NAD+ <=> L-2-Amino-3-oxobutanoic acid + NADH + H+ (R01465, EC 1.1.1.103). Catalysed by threonine 3-dehydrogenase: tdh2 (109965013), tdh (109970002).
- L-Serine <=> Hydroxypyruvate. L-Serine + Pyruvate <=> Hydroxypyruvate + L-Alanine (R00585, EC 2.6.1.51). Catalysed by alanine-glyoxylate transaminase / serine-glyoxylate transaminase / serine-pyruvate transaminase: agxtb, agxta.
- L-Serine <=> Glycine. L-Serine + Glyoxylate <=> Hydroxypyruvate + Glycine (R00588, EC 2.6.1.45). Catalysed by alanine-glyoxylate transaminase / serine-glyoxylate transaminase / serine-pyruvate transaminase: agxtb, agxta.
- D-Serine <=> Pyruvate. D-Serine <=> Pyruvate + Ammonia (R00221, EC 4.3.1.18). Catalysed by D-serine ammonia-lyase: 109962661.
- L-Serine => L-Cysteine. L-Serine + Hydrogen sulfide <=> L-Cysteine + H2O (R00891, EC 4.2.1.22). Catalysed by cystathionine beta-synthase: cbsa.
- D-Glycerate <=> Hydroxypyruvate. D-Glycerate + NAD+ <=> Hydroxypyruvate + NADH + H+ (R01388, EC 1.1.1.81). Catalysed by glyoxylate/hydroxypyruvate reductase: grhprb (109958456), grhpra (109974314).
- D-Glycerate <=> Hydroxypyruvate. D-Glycerate + NADP+ <=> Hydroxypyruvate + NADPH + H+ (R01392, EC 1.1.1.79, 1.1.1.81). Catalysed by glyoxylate/hydroxypyruvate reductase: grhprb, grhpra.
- D-Glycerate => 2-Phospho-D-glycerate. D-Glycerate + ATP <=> 2-Phospho-D-glycerate + ADP (R08572, EC 2.7.1.165). Catalysed by glycerate 2-kinase: glyctk (109959054).
- 2-Phospho-D-glycerate <=> 3-Phospho-D-glycerate (R01518, EC 5.4.2.11). Catalysed by 2,3-bisphosphoglycerate-dependent phosphoglycerate mutase: 109961103, pgam1b (109957810), pgam2 (109965661); bisphosphoglycerate/phosphoglycerate mutase: bpgm (109951197).

[Compounds on the reference map, across all species]
CO2; Ammonia; Pyruvate; Glycine; Glyoxylate; L-Aspartate; L-Serine; L-Tryptophan; L-Cysteine; Tetrahydrofolate; 2-Oxobutanoate; Choline; 5,10-Methylenetetrahydrofolate; Hydroxypyruvate; L-Threonine; 3-Phospho-D-glycerate; Sarcosine; D-Glycerate; L-Homoserine; Creatine; 5-Aminolevulinate; L-Aspartate 4-semialdehyde; Methylglyoxal; Betaine aldehyde; Guanidinoacetate; 2-Phospho-D-glycerate; Betaine; D-Serine; 1,3-Diaminopropane; O-Phospho-L-serine; N,N-Dimethylglycine; O-Phospho-L-homoserine; [Protein]-S8-aminomethyldihydrolipoyllysine; Aminoacetone; Lipoylprotein; L-Cystathionine; Phosphatidylserine; Dihydrolipoylprotein; 4-Phospho-L-aspartate; (R)-1-Aminopropan-2-ol; 3-Phosphonooxypyruvate; L-2,4-Diaminobutanoate; L-2-Amino-3-oxobutanoic acid; L-Allothreonine; Ectoine; N(gamma)-Acetyldiaminobutyrate; 5-Hydroxyectoine; N(alpha)-Acetyl-L-2,4-diaminobutyrate

[Modules complete in this genome]
- Serine biosynthesis, glycerate-3P => serine (M00020)
- Cysteine biosynthesis, homocysteine + serine => cysteine (M00338)
- Creatine pathway (M00047)
- Betaine biosynthesis, choline => betaine (M00555)
- Glycine cleavage system (M00621)
- Betaine metabolism, animals, betaine => glycine (M00974)

[Related pathways]
- Glycolysis / Gluconeogenesis; Citrate cycle (TCA cycle); Purine metabolism; Alanine, aspartate and glutamate metabolism; Cysteine and methionine metabolism; Valine, leucine and isoleucine biosynthesis; Arginine and proline metabolism; D-Amino acid metabolism; Glycerophospholipid metabolism; Sphingolipid metabolism; Pyruvate metabolism; Glyoxylate and dicarboxylate metabolism; Propanoate metabolism; Porphyrin metabolism; Sulfur metabolism
